Menaquinone biosynthesis in Brachybacterium paraconglomeratum

Class: Quinol/quinone metabolism. Proteins placed by automatic annotation (unreviewed entries).

Sub-pathway: menaquinol from 1,4-dihydroxy-2-naphthoate
Step 1 of 2: 1,4-dihydroxy-2-naphthoate polyprenyltransferase (EC 2.5.1.74). Genes: menA (DS079_07675, A0A3R8QNQ4)
  an all-trans-polyprenyl diphosphate + 1,4-dihydroxy-2-naphthoate + H(+) = a 2-demethylmenaquinol + CO2 + diphosphate [RHEA:26478]
Step 2 of 2: demethylmenaquinone methyltransferase (EC 2.1.1.163). Genes: menG (DS079_00010, A0A426SNK0)
  a 2-demethylmenaquinol + S-adenosyl-L-methionine = a menaquinol + S-adenosyl-L-homocysteine + H(+) [RHEA:42640]

Not placed at a step:
Member: o-succinylbenzoate synthase (EC 4.2.1.113). Genes: menC (DS079_07695, A0A426SLC7)
  (1R,6R)-6-hydroxy-2-succinyl-cyclohexa-2,4-diene-1-carboxylate = 2-succinylbenzoate + H2O [RHEA:10196]
Member: 2-succinyl-5-enolpyruvyl-6-hydroxy-3-cyclohexene-1-carboxylic-acid synthase (EC 2.2.1.9). Genes: menD (DS079_07700, A0A426SLL7)
  isochorismate + 2-oxoglutarate + H(+) = 5-enolpyruvoyl-6-hydroxy-2-succinyl-cyclohex-3-ene-1-carboxylate + CO2 [RHEA:25593]
Member: 1,4-dihydroxy-2-naphthoyl-CoA synthase (EC 4.1.3.36). Genes: menB (DS079_07685, A0A426SLC3)
  2-succinylbenzoyl-CoA + H(+) = 1,4-dihydroxy-2-naphthoyl-CoA + H2O [RHEA:26562]
